Organism: Dioscorea dumetorum
Source: MapMan bin assignment (PLAZA 5.0)

Genes assigned to this bin (4):
DDU272G0441, DDU331G0008, DDU486G0088, DDU013G0002

MapMan bin: External stimuli response > symbiont > symbiosis signalling pathway > NSP1-NSP2 nodulation initiation complex > component NSP2
Identifier: 26.10.1.6.2
Parent bin: External stimuli response > symbiont > symbiosis signalling pathway > NSP1-NSP2 nodulation initiation complex
